Isopentenyl diphosphate biosynthesis via mevalonate pathway in Facklamia miroungae

Class: Isoprenoid biosynthesis. Proteins placed by automatic annotation (unreviewed entries).

Other members. Genes: SAMN05421791_10328 (A0A1G7RFX3), SAMN05421791_10330 (A0A1G7RG52)
